One subsystem of Aeromonas_bestiarum_S14_bc14_testmultiplegenomes (TheMEMOLab/SalmonMicrobialGenomeAtlas_SMGA), a genome-scale metabolic model of Aeromonas bestiarum: 8 reactions and 8 genes.

reaction | equation | compartment | EC | gene rule | PMID
Ferrochelatase, Cytosol | Fe2+ + Protoporphyrin => 2 H+ + Protoheme | cytosol | - | Aeromonas_bestiarum_S14_bc14__testmultiplegenomes.RAST.CDS.2566 | -
glutamate-1-semialdehyde aminotransferase | L-Glutamate 1-semialdehyde <=> 5-Amino-4-oxopentanoate | cytosol | 5.4.3.8 | (Aeromonas_bestiarum_S14_bc14__testmultiplegenomes.RAST.CDS.2390 or Aeromonas_bestiarum_S14_bc14__testmultiplegenomes.RAST.CDS.4273) or Aeromonas_bestiarum_S14_bc14__testmultiplegenomes.RAST.CDS.2390 | -
Porphobilinogen Synthase | 2 5-Amino-4-oxopentanoate => 2 H2O + H+ + Porphobilinogen | cytosol | 4.2.1.24 | Aeromonas_bestiarum_S14_bc14__testmultiplegenomes.RAST.CDS.523 | -
Hydroxymethylbilane Synthase | H2O + 4 Porphobilinogen => Hydroxymethylbilane + 4 Ammonium | cytosol | 2.5.1.61, 4.3.1.8 | Aeromonas_bestiarum_S14_bc14__testmultiplegenomes.RAST.CDS.970 | -
Uroporphyrinogen-Iii Synthase | Hydroxymethylbilane => H2O + Uroporphyrinogen III | cytosol | 4.2.1.75 | Aeromonas_bestiarum_S14_bc14__testmultiplegenomes.RAST.CDS.969 | -
Uroporphyrinogen Decarboxylase (Uroporphyrinogen Iii) | 4 H+ + Uroporphyrinogen III => 4 CO2 + Coproporphyrinogen III | cytosol | 4.1.1.37 | Aeromonas_bestiarum_S14_bc14__testmultiplegenomes.RAST.CDS.1313 | -
Coproporphyrinogen Oxidase (O2 Required) | Coproporphyrinogen III + 2 H+ + O2 => 2 CO2 + 2 H2O + Protoporphyrinogen IX | cytosol | 1.3.3.3 | Aeromonas_bestiarum_S14_bc14__testmultiplegenomes.RAST.CDS.758 | -
uroporphyrinogen decarboxylase (uroporphyrinogen I) | UroporphyrinogenI + 4 H+ => 4 CO2 + Coproporphyrinogen I | cytosol | - | Aeromonas_bestiarum_S14_bc14__testmultiplegenomes.RAST.CDS.1313 | -

Subsystem: Heme synthesis